Organism: Daucus carota
Source: MapMan bin assignment (PLAZA 5.0)

Component Clp1 (1):
DCAR_021672

Component Pcf11 (2):
DCAR_008129, DCAR_020777

MapMan bin: RNA processing > RNA 3'-end processing > mRNA polyadenylation > Cleavage Factor II (CF-IIm) complex
Identifier: 16.3.1.5
Parent bin: RNA processing > RNA 3'-end processing > mRNA polyadenylation
Child terms with annotated genes: RNA processing > RNA 3'-end processing > mRNA polyadenylation > Cleavage Factor II (CF-IIm) complex > component Clp1 (1); RNA processing > RNA 3'-end processing > mRNA polyadenylation > Cleavage Factor II (CF-IIm) complex > component Pcf11 (2)
